# External stimuli response > pathogen > pattern-triggered immunity (PTI) network > bacterial elicitor response > FLS2-BAK1 flagellin receptor complex > dynamically associated protein kinase (BIK1)

Organism: Cardamine hirsuta
Source: MapMan bin assignment (PLAZA 5.0)

Genes assigned to this bin (5):
CARHR122100, CARHR165470, CARHR007360, CARHR134500, CARHR211080

Identifier: 26.9.1.1.1.3
Parent bin: External stimuli response > pathogen > pattern-triggered immunity (PTI) network > bacterial elicitor response > FLS2-BAK1 flagellin receptor complex
